A KEGG organism pathway
Organism: Poecilia reticulata (guppy) (Eukaryotes > Animals > Fishes > other Teleostei)
Derived from the reference map by orthology, which does not show that the pathway is active here.

Interactions and regulation (reference wiring, genes placed by orthology)
sorbs1 binds flot1a group (flot1a, flot2, flot1b, 103475233 [FLOT]).
rapgef1b binds cbl/103476312 [CBL].
rapgef1b activates rhoq.
crkl/crk/103476349 [CRK] activates rhoq.
exoc7 binds rhoq.
exoc7 acts indirectly on slc2a4.
slc2a4 is linked to D-Glucose (relation type not given).
trip10b/trip10a binds rhoq.
trip10b/trip10a acts indirectly on slc2a4.
socs1b group (socs1b, socs1a, socs2, socs3a, socs3b, socs4) inhibits insra by dephosphorylation.
insra activates sh2b2, cbl/103476312 [CBL], shc1 group (shc1, shc2, shc3, shc4) and irs2b group (irs2b, irs4b, 103475786 [IRS1], 103480483 [IRS1], 103474601 [IRS2], 103476518 [IRS2]) by phosphorylation.
sh2b2 activates and inhibits cbl/103476312 [CBL].
irs2b group activates grb2b and pik3ca group (pik3ca, pik3cd, pik3cb, pik3r3, pik3r1, pik3r2, 103475907 [PIK3CA_B_D], 103479066 [PIK3CA_B_D], 103463319 [PIK3R1_2_3], 103470780 [PIK3R1_2_3], 103478998 [PIK3R1_2_3]).
pik3ca group activates prkcz/prkci, pdpk1b and the complex of rptor + mtor via Phosphatidylinositol-3,4,5-trisphosphate.
prkcz/prkci indirectly activates slc2a4.
prkcz/prkci acts indirectly on srebf1.
srebf1 indirectly activates acaca/acacb, fasn and hk2 group (hk2, gck, 103462842 [HK], 103462844 [HK], 103462845 [HK], 103470212 [HK]).
pdpk1b activates akt1 group (akt1, akt3b, akt2, akt3a) and rps6kb1b/rps6kb1a/103472417 [RPS6KB] by phosphorylation.
pdpk1b activates prkcz/prkci by phosphorylation.
akt1 group activates pde3b and the complex of rptor + mtor by phosphorylation.
akt1 group inhibits foxo1a/foxo1, gsk3ba, badb and tsc2 by phosphorylation.
akt1 group acts indirectly on ppp1cb group (ppp1cb, ppp1caa, ppp1cc, ppp1cab, ppp1r3aa, ppp1r3db, ppp1r3ab, ppp1r3da, ppp1r3c2b, ppp1r3b, ppp1r3c, 103480185 [PPP1C], 103462879 [PPP1R3], 103473984 [PPP1R3]) and slc2a4.
gsk3ba inhibits gys2/gys1 by phosphorylation.
gys2/gys1 activates Starch.
foxo1a/foxo1 dissociates from ppargc1a.
foxo1a/foxo1 induces expression of g6pc2 group (g6pc2, g6pc3, g6pc1a.2, 103481694 [G6PC]), fbp1a/fbp2/fbp1b and pck1/pck2.
ppp1cb group inhibits phkg1 group (phkg1, phkg2, calm1, calm1a, calm3a, calm2a, phka2, phkb, phka1a) by dephosphorylation.
ppp1cb group activates gys2/gys1 by dephosphorylation.
phkg1 group activates pygl/pygma/103480109 [PYG] by phosphorylation.
pygl/pygma/103480109 [PYG] inhibits Starch.
pde3b inhibits 3',5'-Cyclic AMP.
3',5'-Cyclic AMP activates prkacba group (prkacba, prkacaa, prkacbb, prkacab, prkar2b, prkar2aa, prkar1b, prkar1a).
prkacba group activates lipea/lipeb by phosphorylation.
The complex of rptor + mtor activates rps6kb1b/rps6kb1a/103472417 [RPS6KB] by phosphorylation.
The complex of rptor + mtor inhibits eif4ebp1/103473570 [EIF4EBP1] by phosphorylation.
eif4ebp1/103473570 [EIF4EBP1] inhibits eif4eb group (eif4eb, eif4ea, eif4e1c, eif4e2).
rps6kb1b/rps6kb1a/103472417 [RPS6KB] activates rps6.
grb2b activates sos2/sos1.
sos2/sos1 activates hrasa/kras/103469088 [KRAS].
hrasa/kras/103469088 [KRAS] activates braf/raf1a/araf.
braf/raf1a/araf activates map2k1/map2k2a by phosphorylation.
map2k1/map2k2a activates mapk3/mapk1 by phosphorylation.
mapk3/mapk1 activates mknk1/mknk2b and elk1 by phosphorylation.
mknk1/mknk2b activates eif4eb group by phosphorylation.
shc1 group activates grb2b.
ptpn1 inhibits insra and irs2b group by dephosphorylation.
inppl1b/inppl1a inhibits Phosphatidylinositol-3,4,5-trisphosphate.
inpp5l inhibits Phosphatidylinositol-3,4,5-trisphosphate.
prkaa2 group (prkaa2, prkaa1, prkab1b, prkab2, prkag1, prkag3a, prkag3b, 103460160 [PRKAG], 103479581 [PRKAG]) inhibits acaca/acacb by phosphorylation.
insb/ins activates insra.
mapk9 group (mapk9, mapk10, mapk8a, mapk8b) inhibits irs2b group by phosphorylation.
ikbkb inhibits irs2b group by phosphorylation.
ptprfa/ptprf inhibits insra and irs2b group by dephosphorylation.
ptprfa/ptprf acts indirectly on shc1 group.
The complex of tsc2 + tsc1b inhibits rheb/rhebl1/103479739 [RHEB].
rheb/rhebl1/103479739 [RHEB] activates the complex of rptor + mtor.

Genes
calm1 (103457807): calmodulin [K02183]
sos2 (103458478): son of sevenless homolog 2 [K03099]
pygl (103458479): glycogen phosphorylase, liver form [K00688; EC 2.4.1.1]
akt1 (103458546): RAC-alpha serine/threonine-protein kinase [K04456; EC 2.7.11.1]
ppp1cb (103458750): serine/threonine-protein phosphatase PP1-beta catalytic subunit [K06269; EC 3.1.3.16]
calm1a (103458787): calmodulin [K02183]
ppp1r3aa (103459471): protein phosphatase 1 regulatory subunit 3A isoform X1 [K07189]
braf (103459555): serine/threonine-protein kinase B-raf [K04365; EC 2.7.11.1]
gys2 (103459579): glycogen [starch] synthase, liver [K00693; EC 2.4.1.11]
gsk3ba (103459583): glycogen synthase kinase-3 beta isoform X1 [K03083; EC 2.7.11.26]
irs2b (103459734): insulin receptor substrate 2 [K07187]
socs2 (103459817): suppressor of cytokine signaling 2 [K04695]
rheb (103460145): GTP-binding protein Rheb [K07208]
103460160: 5'-AMP-activated protein kinase, regulatory gamma subunit [K07200]
elk1 (103460239): ETS domain-containing protein Elk-1 [K04375]
eif4eb (103460523): translation initiation factor 4E [K03259]
sos2 (103461060): son of sevenless [K03099]
socs3a (103461355): suppressor of cytokine signaling 3 [K04696]
g6pc2 (103461716): glucose-6-phosphatase 2 isoform X2 [K01084; EC 3.1.3.9]
phka2 (103462037): phosphorylase kinase alpha/beta subunit [K07190]
shc4 (103462081): SHC-transforming protein 4 [K17449]
trip10b (103462107): cdc42-interacting protein 4 homolog [K07196]
phkb (103462219): phosphorylase b kinase regulatory subunit beta isoform X1 [K07190]
pde3b (103462442): cGMP-inhibited 3',5'-cyclic phosphodiesterase B [K13296; EC 3.1.4.17]
103462842: hexokinase-1-like [K00844; EC 2.7.1.1]
103462844: putative hexokinase HKDC1 [K00844; EC 2.7.1.1]
103462845: hexokinase-1 isoform X1 [K00844; EC 2.7.1.1]
103462879: protein phosphatase 1 regulatory subunit 3A/B/C/D/E [K07189]
socs4 (103462934): suppressor of cytokine signaling 4 [K04697]
socs1b (103462961): suppressor of cytokine signaling 1 [K04694]
pik3r3 (103463201): phosphatidylinositol 3-kinase regulatory subunit gamma isoform X2 [K02649]
pik3ca (103463230): LOW QUALITY PROTEIN: phosphatidylinositol 4,5-bisphosphate 3-kinase catalytic subunit alpha isoform [K00922; EC 2.7.1.153]
103463319: phosphatidylinositol 3-kinase regulatory subunit gamma-like isoform X1 [K02649]
rptor (103463551): regulatory-associated protein of mTOR isoform X1 [K07204]
shc2 (103463557): SHC-transforming protein 2 [K17447]
mknk1 (103463590): MAP kinase-interacting serine/threonine-protein kinase 1 [K04372; EC 2.7.11.1]
map2k2a (103463649): dual specificity mitogen-activated protein kinase kinase 2 [K04369; EC 2.7.12.2]
prkaa2 (103463785): 5'-AMP-activated protein kinase catalytic subunit alpha-2 isoform X1 [K07198; EC 2.7.11.31]
prkacba (103464159): cAMP-dependent protein kinase catalytic subunit beta isoform X1 [K04345; EC 2.7.11.11]
ptprfa (103464223): receptor-type tyrosine-protein phosphatase F [K05695; EC 3.1.3.48]
pck1 (103464655): phosphoenolpyruvate carboxykinase, cytosolic [GTP] [K01596; EC 4.1.1.32]
rhebl1 (103465263): GTPase RhebL1 [K07208]
prkag1 (103465268): 5'-AMP-activated protein kinase subunit gamma-1 [K07200]
ppp1r3db (103465616): protein phosphatase 1 regulatory subunit 3A/B/C/D/E [K07189]
tsc2 (103465672): tuberin isoform X1 [K07207]
ppp1r3ab (103465926): protein phosphatase 1 regulatory subunit 3A/B/C/D/E [K07189]
rps6 (103466016): 40S ribosomal protein S6 [K02991]
kras (103466102): GTPase KRas isoform X1 [K07827]
hrasa (103466143): GTPase HRas [K02833]
prkar2b (103466327): cAMP-dependent protein kinase type II-beta regulatory subunit [K04739]
map2k1 (103466546): dual specificity mitogen-activated protein kinase kinase 1 [K04368; EC 2.7.12.2]
prkcz (103466966): protein kinase C zeta type isoform X1 [K18952; EC 2.7.11.13]
mtor (103467091): serine/threonine-protein kinase mTOR isoform X1 [K07203; EC 2.7.11.1]
prkar2aa (103467117): cAMP-dependent protein kinase type II-alpha regulatory subunit [K04739]
pik3cd (103467210): phosphatidylinositol 4,5-bisphosphate 3-kinase catalytic subunit delta isoform [K00922; EC 2.7.1.153]
ppp1r3da (103467246): protein phosphatase 1 regulatory subunit 3A/B/C/D/E [K07189]
raf1a (103467582): RAF proto-oncogene serine/threonine-protein kinase isoform X1 [K04366; EC 2.7.11.1]
ptpn1 (103467754): tyrosine-protein phosphatase non-receptor type 1 [K05696; EC 3.1.3.48]
mknk2b (103468229): MAP kinase-interacting serine/threonine-protein kinase 2 [K04372; EC 2.7.11.1]
grb2b (103468398): growth factor receptor-bound protein 2 [K04364]
socs1a (103468587): suppressor of cytokine signaling 1 [K04694]
prkacaa (103468785): cAMP-dependent protein kinase catalytic subunit alpha isoform X1 [K04345; EC 2.7.11.11]
trip10a (103468878): cdc42-interacting protein 4 homolog [K07196]
ppp1caa (103468963): serine/threonine-protein phosphatase alpha-2 isoform-like [K06269; EC 3.1.3.16]
103469088: GTPase HRas-like [K07827]
gys1 (103469092): glycogen [starch] synthase, muscle [K00693; EC 2.4.1.11]
mapk3 (103469111): mitogen-activated protein kinase 1 [K04371; EC 2.7.11.24]
prkar1b (103469193): cAMP-dependent protein kinase type I-beta regulatory subunit isoform X1 [K04739]
srebf1 (103469249): sterol regulatory element-binding protein 1 [K07197]
ppp1cc (103469528): serine/threonine-protein phosphatase PP1-gamma catalytic subunit [K06269; EC 3.1.3.16]
araf (103469576): serine/threonine-protein kinase A-Raf [K08845; EC 2.7.11.1]
prkab1b (103469702): 5'-AMP-activated protein kinase, regulatory beta subunit [K07199]
hk2 (103469787): hexokinase-2-like [K00844; EC 2.7.1.1]
akt3b (103470003): RAC-gamma serine/threonine-protein kinase-like [K04456; EC 2.7.11.1]
gck (103470005): glucokinase [K12407; EC 2.7.1.2]
ikbkb (103470025): inhibitor of nuclear factor kappa-B kinase subunit beta [K07209; EC 2.7.11.10]
103470212: hexokinase-1 isoform X1 [K00844; EC 2.7.1.1]
eif4ebp1 (103470286): eukaryotic translation initiation factor 4E binding protein 1 [K07205]
acacb (103470346): acetyl-CoA carboxylase 2 isoform X1 [K01946; EC 6.4.1.2, 6.3.4.14, 2.1.3.15]
inpp5l (103470533): type I inositol 1,4,5-trisphosphate 5-phosphatase [K01106; EC 3.1.3.56]
ppp1r3c2b (103470537): protein phosphatase 1 regulatory subunit 3A/B/C/D/E [K07189]
mapk1 (103470721): mitogen-activated protein kinase 1 [K04371; EC 2.7.11.24]
fbp1a (103470739): fructose-1,6-bisphosphatase 1-like [K03841; EC 3.1.3.11]
fbp2 (103470743): fructose-1,6-bisphosphatase isozyme 2-like [K03841; EC 3.1.3.11]
103470780: phosphatidylinositol 3-kinase regulatory subunit alpha-like isoform X1 [K02649]
insb (103470901): insulin [K04526]
mapk9 (103471253): mitogen-activated protein kinase 9 isoform X2 [K04440; EC 2.7.11.24]
sos1 (103471606): son of sevenless homolog 1 [K03099]
inppl1b (103471620): phosphatidylinositol 3,4,5-trisphosphate 5-phosphatase 2B-like [K15909; EC 3.1.3.86]
eif4ea (103471822): translation initiation factor 4E [K03259]
103472417: ribosomal protein S6 kinase beta-2 [K04688; EC 2.7.11.1]
flot1a (103472976): flotillin-1-like [K07192]
lipea (103473021): hormone-sensitive lipase-like isoform X1 [K07188; EC 3.1.1.79]
pik3r1 (103473324): phosphatidylinositol 3-kinase regulatory subunit alpha isoform X1 [K02649]
fbp1b (103473350): fructose-1,6-bisphosphatase 1-like [K03841; EC 3.1.3.11]
prkaa1 (103473399): 5'-AMP-activated protein kinase catalytic subunit alpha-1 [K07198; EC 2.7.11.31]
rapgef1b (103473427): Rap guanine nucleotide exchange factor 1 [K06277]
103473570: eukaryotic translation initiation factor 4E binding protein 1 [K07205]
crkl (103473580): crk-like protein [K04438]
shc3 (103473860): SHC-transforming protein 3 [K17448]
mapk10 (103473893): mitogen-activated protein kinase 10 isoform X1 [K04440; EC 2.7.11.24]
tsc1b (103473966): hamartin [K07206]
103473984: protein phosphatase 1 regulatory subunit 3A/B/C/D/E [K07189]
ppp1r3b (103474051): protein phosphatase 1 regulatory subunit 3B [K07189]
rps6kb1b (103474395): ribosomal protein S6 kinase beta-1 [K04688; EC 2.7.11.1]
inppl1a (103474471): phosphatidylinositol 3,4,5-trisphosphate 5-phosphatase 2 [K15909; EC 3.1.3.86]
phkg1 (103474557): phosphorylase b kinase gamma catalytic chain, skeletal muscle/heart isoform [K00871; EC 2.7.11.19]
cbl (103474573): E3 ubiquitin-protein ligase CBL [K04707; EC 2.3.2.27]
103474601: insulin receptor substrate 2 [K07187]
calm3a (103474632): calmodulin [K02183]
sh2b2 (103474674): SH2B adapter protein 2 [K07193]
akt2 (103474789): RAC-beta serine/threonine-protein kinase [K04456; EC 2.7.11.1]
crk (103474879): adapter molecule crk isoform X1 [K04438]
pik3cb (103474947): phosphatidylinositol 4,5-bisphosphate 3-kinase catalytic subunit beta isoform [K00922; EC 2.7.1.153]
foxo1a (103475003): forkhead box protein O1-A [K07201]
103475233: flotillin-2-like [K07192]
pygma (103475454): glycogen phosphorylase, muscle form [K00688; EC 2.4.1.1]
prkag3a (103475605): 5'-AMP-activated protein kinase, regulatory gamma subunit [K07200]
103475786: insulin receptor substrate 1 [K16172]
foxo1 (103475797): forkhead box protein O1 [K07201]
acaca (103475899): acetyl-CoA carboxylase 1 [K11262; EC 6.4.1.2, 6.3.4.14, 2.1.3.15]
103475907: phosphatidylinositol 4,5-bisphosphate 3-kinase catalytic subunit alpha isoform-like [K00922; EC 2.7.1.153]
flot2 (103476048): flotillin-2 isoform X1 [K07192]
rps6kb1a (103476099): ribosomal protein S6 kinase beta-1-like [K04688; EC 2.7.11.1]
103476312: E3 ubiquitin-protein ligase CBL-like [K04707; EC 2.3.2.27]
103476349: C-crk adapter molecule crk [K04438]
ins (103476384): insulin [K04526]
103476518: insulin receptor substrate 2 [K07187]
akt3a (103476681): RAC-gamma serine/threonine-protein kinase [K04456; EC 2.7.11.1]
eif4e1c (103476881): translation initiation factor 4E [K03259]
mapk8a (103476945): mitogen-activated protein kinase 8 isoform X1 [K04440; EC 2.7.11.24]
ppp1r3c (103477182): protein phosphatase 1 regulatory subunit 3C [K07189]
sorbs1 (103477189): sorbin and SH3 domain containing protein 1 [K06086]
calm2a (103477335): calmodulin [K02183]
rhoq (103477342): rho-related GTP-binding protein RhoQ [K07194]
lipeb (103477914): hormone-sensitive lipase isoform X6 [K07188; EC 3.1.1.79]
flot1b (103477962): flotillin-1 [K07192]
shc1 (103478162): SHC-transforming protein 1 isoform X1 [K06279]
103478998: phosphatidylinositol 3-kinase regulatory subunit gamma-like isoform X1 [K02649]
103479066: phosphatidylinositol 4,5-bisphosphate 3-kinase catalytic subunit alpha isoform [K00922; EC 2.7.1.153]
pik3r2 (103479173): phosphatidylinositol 3-kinase regulatory subunit beta isoform X1 [K02649]
prkab2 (103479357): 5'-AMP-activated protein kinase, regulatory beta subunit [K07199]
eif4e2 (103479370): eukaryotic translation initiation factor 4E type 2 isoform X2 [K03259]
103479581: 5'-AMP-activated protein kinase, regulatory gamma subunit [K07200]
prkacbb (103479663): cAMP-dependent protein kinase catalytic subunit beta-like isoform X1 [K04345; EC 2.7.11.11]
103479739: Ras homolog enriched in brain [K07208]
ptprf (103479767): LOW QUALITY PROTEIN: receptor-type tyrosine-protein phosphatase F isoform X1 [K05695; EC 3.1.3.48]
insra (103479883): LOW QUALITY PROTEIN: insulin receptor [K04527; EC 2.7.10.1]
prkci (103479885): protein kinase C iota type [K06069; EC 2.7.11.13]
103480109: glycogen phosphorylase, muscle form-like [K00688; EC 2.4.1.1]
103480185: serine/threonine-protein phosphatase PP1-beta catalytic subunit [K06269; EC 3.1.3.16]
irs4b (103480255): insulin receptor substrate 2 [K07187]
phka1a (103480412): phosphorylase kinase alpha/beta subunit [K07190]
slc2a4 (103480459): solute carrier family 2, facilitated glucose transporter member 4 [K07191]
103480483: insulin receptor substrate 1 [K16172]
ppargc1a (103480692): peroxisome proliferator-activated receptor gamma coactivator 1-alpha isoform X1 [K07202]
badb (103480747): bcl2-associated agonist of cell death [K02158]
phkg2 (103481060): phosphorylase b kinase gamma catalytic chain, liver/testis isoform isoform X1 [K00871; EC 2.7.11.19]
pdpk1b (103481066): 3-phosphoinositide-dependent protein kinase 1 isoform X1 [K06276; EC 2.7.11.1]
prkacab (103481100): cAMP-dependent protein kinase catalytic subunit alpha [K04345; EC 2.7.11.11]
ppp1cab (103481373): serine/threonine-protein phosphatase alpha-2 isoform-like [K06269; EC 3.1.3.16]
socs3b (103481519): suppressor of cytokine signaling 3 [K04696]
exoc7 (103481594): exocyst complex component 7 isoform X1 [K07195]
g6pc3 (103481660): glucose-6-phosphatase 3 [K01084; EC 3.1.3.9]
g6pc1a.2 (103481693): glucose-6-phosphatase [K01084; EC 3.1.3.9]
103481694: glucose-6-phosphatase-like [K01084; EC 3.1.3.9]
prkar1a (103481956): cAMP-dependent protein kinase type I-alpha regulatory subunit [K04739]
mapk8b (103482024): mitogen-activated protein kinase 8 isoform X2 [K04440; EC 2.7.11.24]
fasn (103482177): fatty acid synthase [K00665; EC 2.3.1.85]
prkag3b (103482256): 5'-AMP-activated protein kinase, regulatory gamma subunit [K07200]
pck2 (103482322): phosphoenolpyruvate carboxykinase [GTP], mitochondrial [K01596; EC 4.1.1.32]

Compounds on the reference map, across all species
D-Glucose; Starch; 3',5'-Cyclic AMP; Phosphatidylinositol-3,4,5-trisphosphate

This pathway is Insulin signaling pathway - Poecilia reticulata (guppy).
KEGG pathway pret04910
Class: Organismal Systems > Endocrine system

Insulin binding to its receptor results in the tyrosine phosphorylation of insulin receptor substrates (IRS) by the insulin receptor tyrosine kinase (INSR). This allows association of IRSs with the regulatory subunit of phosphoinositide 3-kinase (PI3K). PI3K activates 3-phosphoinositide-dependent protein kinase 1 (PDK1), which activates Akt, a serine kinase. Akt in turn deactivates glycogen synthase kinase 3 (GSK-3), leading to activation of glycogen synthase (GYS) and thus glycogen synthesis. Activation of Akt also results in the translocation of GLUT4 vesicles from their intracellular pool to the plasma membrane, where they allow uptake of glucose into the cell. Akt also leads to mTOR-mediated activation of protein synthesis by eIF4 and p70S6K. The translocation of GLUT4 protein is also elicited through the CAP/Cbl/TC10 pathway, once Cbl is phosphorylated by INSR. Other signal transduction proteins interact with IRS including GRB2. GRB2 is part of the cascade including SOS, RAS, RAF and MEK that leads to activation of mitogen-activated protein kinase (MAPK) and mitogenic responses in the form of gene transcription. SHC is another substrate of INSR. When tyrosine phosphorylated, SHC associates with GRB2 and can thus activate the RAS/MAPK pathway independently of IRS-1.

Related pathways
Glycolysis / Gluconeogenesis; Fatty acid biosynthesis; Starch and sucrose metabolism; MAPK signaling pathway; Phosphatidylinositol signaling system; Apoptosis
